7,8-dihydroneopterin triphosphate biosynthesis in Desulfoscipio gibsoniae DSM 7213

Class: Cofactor biosynthesis. Proteins placed by automatic annotation (unreviewed entries).

Sub-pathway: 7,8-dihydroneopterin triphosphate from GTP
Step 1 of 1: GTP cyclohydrolase I (EC 3.5.4.16). Genes: folE (Desgi_2004, R4KP85)
  GTP + H2O = 7,8-dihydroneopterin 3'-triphosphate + formate + H(+) [RHEA:17473]
